A KEGG organism pathway
Organism: Termitidicoccus mucosus (Prokaryotes > Bacteria > Verrucomicrobiota > Termitidicoccus)
The steps and any description are KEGG's general ones. This genome's genes are matched to them by orthology.

[Reaction sequence 1]
(1) L-Glutamate => L-Glutamyl-tRNA(Glu). tRNA(Glu) + L-Glutamate + ATP <=> L-Glutamyl-tRNA(Glu) + Diphosphate + AMP (R05578, EC 6.1.1.17). Catalysed by glutamyl-tRNA synthetase: OH491_02495.
(2) L-Glutamyl-tRNA(Glu) => (S)-4-Amino-5-oxopentanoate. L-Glutamyl-tRNA(Glu) + NADPH + H+ <=> (S)-4-Amino-5-oxopentanoate + tRNA(Glu) + NADP+ (R04109, EC 1.2.1.70). Catalysed by glutamyl-tRNA reductase: hemA (OH491_20225).
(3) (S)-4-Amino-5-oxopentanoate => 5-Aminolevulinate. 5-Aminolevulinate <=> (S)-4-Amino-5-oxopentanoate (R02272, EC 5.4.3.8). Catalysed by glutamate-1-semialdehyde 2,1-aminomutase: OH491_06510, hemL (OH491_25385).
(4) 5-Aminolevulinate => Porphobilinogen. 2 5-Aminolevulinate <=> Porphobilinogen + 2 H2O (R00036, EC 4.2.1.24). Catalysed by porphobilinogen synthase: hemB (OH491_03545).
(5) Porphobilinogen => Hydroxymethylbilane. 4 Porphobilinogen + H2O <=> Hydroxymethylbilane + 4 Ammonia (R00084, EC 2.5.1.61). Catalysed by hydroxymethylbilane synthase: hemC (OH491_09055).
(6) Hydroxymethylbilane => Uroporphyrinogen III. Hydroxymethylbilane <=> Uroporphyrinogen III + H2O (R03165, EC 4.2.1.75). Catalysed by uroporphyrinogen III methyltransferase / synthase: cobA (OH491_08040).
(7) Uroporphyrinogen III => Coproporphyrinogen III. Uroporphyrinogen III <=> Coproporphyrinogen III + 4 CO2 (R03197, EC 4.1.1.37). Catalysed by uroporphyrinogen decarboxylase: OH491_03785, OH491_11995, OH491_21170.
(8) Coproporphyrinogen III => Protoporphyrinogen IX. Coproporphyrinogen III + Oxygen <=> Protoporphyrinogen IX + 2 CO2 + 2 H2O (R03220, EC 1.3.3.3). Catalysed by coproporphyrinogen III oxidase: hemF (OH491_01040). Alternatively: Coproporphyrinogen III + 2 S-Adenosyl-L-methionine <=> Protoporphyrinogen IX + 2 CO2 + 2 L-Methionine + 2 5'-Deoxyadenosine (R06895, EC 1.3.98.3). Catalysed by oxygen-independent coproporphyrinogen III oxidase: hemN (OH491_16130).
(9) Protoporphyrinogen IX => Protoporphyrin. Protoporphyrinogen IX + 3 Oxygen <=> Protoporphyrin + 3 Hydrogen peroxide (R03222, EC 1.3.3.4). Catalysed by protoporphyrinogen/coproporphyrinogen III oxidase: hemG (OH491_19735).
(10) Protoporphyrin => Heme. Protoporphyrin + Fe2+ <=> Heme + 2 H+ (R00310, EC 4.98.1.1). Catalysed by protoporphyrin/coproporphyrin ferrochelatase: OH491_13105.

[Reaction sequence 2]
(1) Cob(II)yrinate a,c diamide => Adenosyl cobyrinate a,c diamide. 2 ATP + 2 Cob(II)yrinate a,c diamide + [Reduced NADPH---hemoprotein reductase] <=> 2 Triphosphate + 2 Adenosyl cobyrinate a,c diamide + [Oxidized NADPH---hemoprotein reductase] (R12184, EC 2.5.1.17). Catalysed by cob(I)alamin adenosyltransferase: cobO (OH491_04825), cobO (OH491_11920).
(2) Adenosyl cobyrinate a,c diamide => Adenosyl cobyrinate hexaamide. Adenosyl cobyrinate a,c diamide + 4 L-Glutamine + 4 ATP + 4 H2O <=> Adenosyl cobyrinate hexaamide + 4 L-Glutamate + 4 Orthophosphate + 4 ADP (R05225, EC 6.3.5.10). Catalysed by adenosylcobyric acid synthase: OH491_04830.
(3) Adenosyl cobyrinate hexaamide => Adenosyl cobinamide. ATP + Adenosyl cobyrinate hexaamide + (R)-1-Aminopropan-2-ol <=> ADP + Orthophosphate + Adenosyl cobinamide (R07302, EC 6.3.1.10). Catalysed by adenosylcobinamide-phosphate synthase: cbiB (OH491_04840).
(4) Adenosyl cobinamide => Adenosyl cobinamide phosphate. Adenosyl cobinamide + ATP <=> Adenosyl cobinamide phosphate + ADP (R05221, EC 2.7.1.156). Catalysed by adenosylcobinamide kinase / adenosylcobinamide-phosphate guanylyltransferase: OH491_04845. Alternatively: Adenosyl cobinamide + GTP <=> Adenosyl cobinamide phosphate + GDP (R06558, EC 2.7.1.156). Catalysed by adenosylcobinamide kinase / adenosylcobinamide-phosphate guanylyltransferase: OH491_04845.
  Alternative to steps 3-4: Adenosyl cobyrinate hexaamide => Adenosyl cobinamide phosphate. Adenosyl cobyrinate hexaamide + D-1-Aminopropan-2-ol O-phosphate + ATP <=> Adenosyl cobinamide phosphate + ADP + Orthophosphate (R06529, EC 6.3.1.10). Catalysed by adenosylcobinamide-phosphate synthase: cbiB.
(5) Adenosyl cobinamide phosphate => Adenosine-GDP-cobinamide. Adenosyl cobinamide phosphate + GTP <=> Adenosine-GDP-cobinamide + Diphosphate (R05222, EC 2.7.7.62). Catalysed by adenosylcobinamide kinase / adenosylcobinamide-phosphate guanylyltransferase: OH491_04845.
(6) New starting compound: Dimethylbenzimidazole => N1-(5-Phospho-alpha-D-ribosyl)-5,6-dimethylbenzimidazole. Nicotinate D-ribonucleotide + Dimethylbenzimidazole <=> Nicotinate + N1-(5-Phospho-alpha-D-ribosyl)-5,6-dimethylbenzimidazole + H+ (R04148, EC 2.4.2.21). Catalysed by nicotinate-nucleotide--dimethylbenzimidazole phosphoribosyltransferase: cobT (OH491_04850).
(7) N1-(5-Phospho-alpha-D-ribosyl)-5,6-dimethylbenzimidazole => alpha-Ribazole. N1-(5-Phospho-alpha-D-ribosyl)-5,6-dimethylbenzimidazole + H2O <=> alpha-Ribazole + Orthophosphate (R04594, EC 3.1.3.73). Catalysed by alpha-ribazole phosphatase: OH491_25305.
(8) Adenosine-GDP-cobinamide + alpha-Ribazole => Cobamide coenzyme. Cobamide coenzyme + GMP <=> Adenosine-GDP-cobinamide + alpha-Ribazole (R05223, EC 2.7.8.26). Catalysed by adenosylcobinamide-GDP ribazoletransferase: OH491_00315.

[Reaction sequence 3 (genes listed for only part of it)]
(1) L-Glutamyl-tRNA(Glu) => (S)-4-Amino-5-oxopentanoate. Reaction R04109 (hemA), as in step 2 of reaction sequence 1.
(2) (S)-4-Amino-5-oxopentanoate => 5-Aminolevulinate. Reaction R02272 (OH491_06510, hemL), as in step 3 of reaction sequence 1.
(3) 5-Aminolevulinate => Porphobilinogen. Reaction R00036 (hemB), as in step 4 of reaction sequence 1.
(4) Porphobilinogen => Hydroxymethylbilane. Reaction R00084 (hemC), as in step 5 of reaction sequence 1.
(5) Hydroxymethylbilane => Uroporphyrinogen III. Reaction R03165 (cobA), as in step 6 of reaction sequence 1.
(6) Uroporphyrinogen III => Coproporphyrinogen III. Reaction R03197 (OH491_03785, OH491_11995, OH491_21170), as in step 7 of reaction sequence 1.
(7) Coproporphyrinogen III => Coproporphyrin III. Coproporphyrinogen III + 3 Oxygen <=> Coproporphyrin III + 3 Hydrogen peroxide (R04178, EC 1.3.3.15). Catalysed by protoporphyrinogen/coproporphyrinogen III oxidase: hemG.
(8) Coproporphyrin III => Fe-coproporphyrin III. Fe-coproporphyrin III + 2 H+ <=> Coproporphyrin III + Fe2+ (R11329, EC 4.99.1.9). Catalysed by protoporphyrin/coproporphyrin ferrochelatase: OH491_13105.
(9) Fe-coproporphyrin III => Heme. Reaction R11522. No gene is listed for this step.

[Further reactions]
  Uroporphyrinogen III => Precorrin 2. 2 S-Adenosyl-L-methionine + Uroporphyrinogen III <=> 2 S-Adenosyl-L-homocysteine + Precorrin 2 (R03194, EC 2.1.1.107). Catalysed by uroporphyrinogen III methyltransferase / synthase: cobA.
  Cobyrinate => Cob(II)yrinate a,c diamide. Cobyrinate + 2 L-Glutamine + 2 ATP + 2 H2O <=> Cob(II)yrinate a,c diamide + 2 L-Glutamate + 2 ADP + 2 Orthophosphate (R05815, EC 6.3.5.11). Catalysed by cobyrinic acid a,c-diamide synthase: OH491_11955.
  Hydrogenobyrinate => Hydrogenobyrinate a,c diamide. Hydrogenobyrinate + 2 L-Glutamine + 2 ATP + 2 H2O <=> Hydrogenobyrinate a,c diamide + 2 Orthophosphate + 2 L-Glutamate + 2 ADP (R05224, EC 6.3.5.9). Catalysed by cobyrinic acid a,c-diamide synthase: OH491_11955.
  Hydrogenobyrinate a,c diamide => Cob(II)yrinate a,c diamide. Hydrogenobyrinate a,c diamide + Cobalt ion + ATP + H2O <=> Cob(II)yrinate a,c diamide + Orthophosphate + ADP + H+ (R05227, EC 6.6.1.2). Catalysed by cobaltochelatase CobN: OH491_11915, OH491_11925, OH491_26660.
  Cob(I)yrinate a,c diamide => Adenosyl cobyrinate a,c diamide. Cob(I)yrinate a,c diamide + ATP <=> Adenosyl cobyrinate a,c diamide + Triphosphate (R05220, EC 2.5.1.17). Catalysed by cob(I)alamin adenosyltransferase: cobO.
  Uroporphyrinogen I => Coproporphyrinogen I. Uroporphyrinogen I <=> Coproporphyrinogen I + 4 CO2 (R04972, EC 4.1.1.37). Catalysed by uroporphyrinogen decarboxylase: OH491_03785, OH491_11995, OH491_21170.
  Protoporphyrin => Magnesium protoporphyrin. ATP + Protoporphyrin + Magnesium cation + H2O <=> ADP + Orthophosphate + Magnesium protoporphyrin + 2 H+ (R03877, EC 6.6.1.1). Catalysed by magnesium chelatase subunit D: OH491_11930.
  3-Hydroxyethylbacteriochlorophyllide a => Bacteriochlorophyllide a. 3-Hydroxyethylbacteriochlorophyllide a + NAD+ <=> Bacteriochlorophyllide a + NADH + H+ (R09055, EC 1.1.1.396). Catalysed by bacteriochlorophyllide a dehydrogenase: OH491_03805.
  Bilirubin beta-diglucuronide => D-Urobilinogen. Bilirubin beta-diglucuronide + 2 H2O + 3 Reduced acceptor <=> D-Urobilinogen + 2 D-Glucuronate + 3 Acceptor (R04979, EC 3.2.1.31). Catalysed by beta-glucuronidase: OH491_19015, OH491_25240, OH491_26990.
  Heme => Heme O. Heme + H2O + trans,trans-Farnesyl diphosphate <=> Heme O + Diphosphate (R07411, EC 2.5.1.141). Catalysed by heme o synthase: cyoE (OH491_21930).
  Heme O => Heme A. Heme O + H2O + 2 Acceptor <=> Heme A + 2 Reduced acceptor (R07412, EC 1.17.99.9). Catalysed by heme a synthase: OH491_21935.
  Cob(I)alamin => Cobamide coenzyme. ATP + Cob(I)alamin <=> Triphosphate + Cobamide coenzyme (R01492, EC 2.5.1.17). Catalysed by cob(I)alamin adenosyltransferase: cobO.
  L-Threonine O-3-phosphate => D-1-Aminopropan-2-ol O-phosphate. L-Threonine O-3-phosphate <=> D-1-Aminopropan-2-ol O-phosphate + CO2 (R06530, EC 4.1.1.81). Catalysed by threonine-phosphate decarboxylase: OH491_04835.
  Cobinamide => Adenosyl cobinamide. ATP + Cobinamide <=> Triphosphate + Adenosyl cobinamide (R07268, EC 2.5.1.17). Catalysed by cob(I)alamin adenosyltransferase: cobO.

This pathway is Porphyrin metabolism - Termitidicoccus mucosus.
KEGG pathway tmv00860
Class: Metabolism > Metabolism of cofactors and vitamins

[Modules complete in this genome]
  Heme biosynthesis, plants and bacteria, glutamate => heme (M00121)
  Cobalamin biosynthesis, cobyrinate a,c-diamide => cobalamin (M00122)
